L-phenylalanine degradation in Tenacibaculum todarodis

Class: Amino-acid degradation. Proteins placed by automatic annotation (unreviewed entries).

Other members. Genes: LPB136_04020 (A0A1L3JHN4)
